Protoporphyrin-IX biosynthesis in Salinispora tropica CNB-440

Class: Porphyrin-containing compound metabolism. Proteins placed by automatic annotation (unreviewed entries).

Sub-pathway: coproporphyrinogen-III from 5-aminolevulinate
Step 1 of 4: porphobilinogen synthase (EC 4.2.1.24). Genes: Strop_0359 (A4X1U4)
  2 5-aminolevulinate = porphobilinogen + 2 H2O + H(+) [RHEA:24064]
Step 2 of 4: hydroxymethylbilane synthase (EC 2.5.1.61). Genes: hemC (Strop_0357, A4X1U2)
  4 porphobilinogen + H2O = hydroxymethylbilane + 4 NH4(+) [RHEA:13185]
